MapMan bin: Phytohormone action > jasmonic acid > biosynthesis > oxophytodienoate reductase (OPR3)
Species: Malus domestica
Database: MapMan bin assignment (PLAZA 5.0)
Identifier: 11.7.1.6
Parent bin: Phytohormone action > jasmonic acid > biosynthesis

Genes assigned to this bin (3):
- MD00G1142600
- MD12G1067300
- MD15G1216200
